Pathway: Alanine, aspartate and glutamate metabolism - Lolium perenne (perennial ryegrass)
KEGG pathway lper00250
Organism: Lolium perenne (perennial ryegrass) (Eukaryotes > Plants > Monocots > Grass family)
Genes are placed on KEGG's reference pathway by orthology. The organism may not use every step.
Class: Metabolism > Amino acid metabolism

[GABA (gamma-Aminobutyrate) shunt (module M00027, complete in this genome)]
1. L-Glutamate => 4-Aminobutanoate. L-Glutamate <=> 4-Aminobutanoate + CO2 (R00261, EC 4.1.1.15). Catalysed by glutamate decarboxylase: 127296263, 127318415, 127330464, 127293122.
2. 4-Aminobutanoate <=> Succinate semialdehyde. 4-Aminobutanoate + Pyruvate <=> Succinate semialdehyde + L-Alanine (R10178, EC 2.6.1.96). Catalysed by 4-aminobutyrate---pyruvate transaminase: 127336191, 127314577.
3. Succinate semialdehyde => Succinate. Succinate semialdehyde + NAD+ + H2O <=> Succinate + NADH + H+ (R00713, EC 1.2.1.24). Catalysed by succinate-semialdehyde dehydrogenase, mitochondrial: 127308006.

[Further reactions]
L-Glutamate <=> Ammonia + 2-Oxoglutarate. L-Glutamate + NAD+ + H2O <=> 2-Oxoglutarate + Ammonia + NADH + H+ (R00243, EC 1.4.1.3). Catalysed by glutamate dehydrogenase (NAD(P)+): 127335795, 127292431.
L-Glutamine + 2-Oxoglutarate => L-Glutamate. 2 L-Glutamate + NAD+ <=> L-Glutamine + 2-Oxoglutarate + NADH + H+ (R00093, EC 1.4.1.14). Catalysed by glutamate synthase (NADH): 127343353.
L-Glutamate <=> Ammonia + 2-Oxoglutarate. L-Glutamate + NADP+ + H2O <=> 2-Oxoglutarate + Ammonia + NADPH + H+ (R00248, EC 1.4.1.3, 1.4.1.4). Catalysed by glutamate dehydrogenase (NAD(P)+): 127335795, 127292431; glutamate dehydrogenase (NADP+): 127318361.
L-Glutamate => L-Glutamine. ATP + L-Glutamate + Ammonia <=> ADP + Orthophosphate + L-Glutamine (R00253, EC 6.3.1.2). Catalysed by glutamine synthetase: 127336811, 127296440, 127296441, 127306219, 127293176.
L-Glutamine => Ammonia + L-Glutamate. L-Glutamine + H2O <=> L-Glutamate + Ammonia (R00256, EC 6.3.5.5). Catalysed by carbamoyl-phosphate synthase large subunit: 127342687; carbamoyl-phosphate synthase small subunit: 127300202.
L-Glutamine => Carbamoyl phosphate. 2 ATP + L-Glutamine + HCO3- + H2O <=> 2 ADP + Orthophosphate + L-Glutamate + Carbamoyl phosphate (R00575, EC 6.3.5.5). Catalysed by carbamoyl-phosphate synthase large subunit: 127342687; carbamoyl-phosphate synthase small subunit: 127300202.
2-Oxoglutaramate => 2-Oxoglutarate. 2-Oxoglutaramate + H2O <=> 2-Oxoglutarate + Ammonia (R00269, EC 3.5.1.3). Catalysed by omega-amidase: 127296940, 127317801.
L-Glutamine => D-Glucosamine 6-phosphate. L-Glutamine + D-Fructose 6-phosphate <=> L-Glutamate + D-Glucosamine 6-phosphate (R00768, EC 2.6.1.16). Catalysed by glutamine---fructose-6-phosphate transaminase (isomerizing): 127299955, 127307379.
L-Glutamine => 5-Phosphoribosylamine. 5-Phosphoribosylamine + Diphosphate + L-Glutamate <=> L-Glutamine + 5-Phospho-alpha-D-ribose 1-diphosphate + H2O (R01072, EC 2.4.2.14). Catalysed by amidophosphoribosyltransferase: 127344205, 127323996.
(S)-1-Pyrroline-5-carboxylate <=> L-Glutamate. (S)-1-Pyrroline-5-carboxylate + NAD+ + 2 H2O <=> L-Glutamate + NADH + H+ (R00707, EC 1.2.1.88). Catalysed by 1-pyrroline-5-carboxylate dehydrogenase: 127325217.
(S)-1-Pyrroline-5-carboxylate <=> L-Glutamate. (S)-1-Pyrroline-5-carboxylate + NADP+ + 2 H2O <=> L-Glutamate + NADPH + H+ (R00708, EC 1.2.1.88). Catalysed by 1-pyrroline-5-carboxylate dehydrogenase: 127325217.
L-Alanine <=> Pyruvate. L-Alanine + 2-Oxoglutarate <=> Pyruvate + L-Glutamate (R00258, EC 2.6.1.2). Catalysed by alanine transaminase: 127298141, 127301474, 127304767, 127304778, 127332663; glutamate--glyoxylate aminotransferase: 127334108.
L-Alanine => Pyruvate. L-Alanine + Glyoxylate <=> Pyruvate + Glycine (R00369, EC 2.6.1.44). Catalysed by alanine-glyoxylate transaminase / (R)-3-amino-2-methylpropionate-pyruvate transaminase: 127296920, 127319278, 127331565; alanine-glyoxylate transaminase / serine-glyoxylate transaminase / serine-pyruvate transaminase: 127316893; glutamate--glyoxylate aminotransferase: 127334108.
2-Oxosuccinamate => Oxaloacetate. 2-Oxosuccinamate + H2O <=> Oxaloacetate + Ammonia (R00348, EC 3.5.1.3). Catalysed by omega-amidase: 127296940, 127317801.
L-Aspartate <=> Oxaloacetate. L-Aspartate + 2-Oxoglutarate <=> Oxaloacetate + L-Glutamate (R00355, EC 2.6.1.1). Catalysed by aspartate aminotransferase, chloroplastic: 127305154; aspartate aminotransferase, cytoplasmic: 127343967; aspartate aminotransferase, mitochondrial: 127314098, 127321011.
L-Aspartate => Oxaloacetate. L-Aspartate + H2O + Oxygen <=> Oxaloacetate + Ammonia + Hydrogen peroxide (R00357, EC 1.4.3.16). Catalysed by L-aspartate oxidase: 127308514.
L-Asparagine => L-Aspartate. L-Asparagine + H2O <=> L-Aspartate + Ammonia (R00485, EC 3.5.1.1). Catalysed by L-asparaginase / beta-aspartyl-peptidase: 127336882, 127308345.
L-Aspartate <=> L-Asparagine. ATP + L-Aspartate + L-Glutamine + H2O <=> AMP + Diphosphate + L-Asparagine + L-Glutamate (R00578, EC 6.3.5.4). Catalysed by asparagine synthase (glutamine-hydrolysing): 127295836, 127295837, 127300171, 127300689.
L-Aspartate => N6-(1,2-Dicarboxyethyl)-AMP. GTP + IMP + L-Aspartate <=> GDP + Orthophosphate + N6-(1,2-Dicarboxyethyl)-AMP (R01135, EC 6.3.4.4). Catalysed by adenylosuccinate synthase: 127293309, 127296929.
N6-(1,2-Dicarboxyethyl)-AMP => Fumarate. N6-(1,2-Dicarboxyethyl)-AMP <=> Fumarate + AMP (R01083, EC 4.3.2.2). Catalysed by adenylosuccinate lyase: 127295553.
L-Aspartate => N-Carbamoyl-L-aspartate. Carbamoyl phosphate + L-Aspartate <=> Orthophosphate + N-Carbamoyl-L-aspartate (R01397, EC 2.1.3.2). Catalysed by aspartate carbamoyltransferase catalytic subunit: 127301086.
L-Aspartate => N-(L-Arginino)succinate. ATP + L-Citrulline + L-Aspartate <=> AMP + Diphosphate + N-(L-Arginino)succinate (R01954, EC 6.3.4.5). Catalysed by argininosuccinate synthase: 127315584.
N-(L-Arginino)succinate => Fumarate. N-(L-Arginino)succinate <=> Fumarate + L-Arginine (R01086, EC 4.3.2.1). Catalysed by argininosuccinate lyase: 127295642, 127302424.

[Compounds on the reference map, across all species]
Ammonia; Pyruvate; L-Glutamate; 2-Oxoglutarate; Oxaloacetate; L-Alanine; Succinate; L-Aspartate; L-Glutamine; Fumarate; L-Asparagine; Citrate; Carbamoyl phosphate; Succinate semialdehyde; 4-Aminobutanoate; D-Glucosamine 6-phosphate; D-Aspartate; N-Carbamoyl-L-aspartate; 2-Oxoglutaramate; N-Acetyl-L-aspartate; 2-Oxosuccinamate; 5-Phosphoribosylamine; N-(L-Arginino)succinate; N6-(1,2-Dicarboxyethyl)-AMP; (S)-1-Pyrroline-5-carboxylate; N-Acetylaspartylglutamate; beta-Citryl-L-glutamate; N-Acetylaspartylglutamylglutamate

[Modules complete in this genome]
GABA (gamma-Aminobutyrate) shunt (M00027)

[Related pathways]
Glycolysis / Gluconeogenesis; Citrate cycle (TCA cycle); Arginine biosynthesis; Purine metabolism; Pyrimidine metabolism; Glycine, serine and threonine metabolism; Monobactam biosynthesis; Lysine biosynthesis; Arginine and proline metabolism; Histidine metabolism; beta-Alanine metabolism; Cyanoamino acid metabolism; D-Amino acid metabolism; Glutathione metabolism; Amino sugar and nucleotide sugar metabolism; Pyruvate metabolism; Glyoxylate and dicarboxylate metabolism; Butanoate metabolism; C5-Branched dibasic acid metabolism; Nicotinate and nicotinamide metabolism; Pantothenate and CoA biosynthesis; Porphyrin metabolism; Nitrogen metabolism
